A KEGG organism pathway
Organism: Aeribacillus composti (Prokaryotes > Bacteria > Bacilli > Aeribacillus)
Genes are placed on KEGG's reference pathway by orthology. The organism may not use every step.

Reaction sequence 1
1) alpha-D-Glucose => alpha-D-Glucose 6-phosphate. ATP + alpha-D-Glucose <=> ADP + alpha-D-Glucose 6-phosphate (R01786, EC 2.7.1.2). Catalysed by glucokinase: RI196_12630.
2) alpha-D-Glucose 6-phosphate <=> D-Fructose 6-phosphate (R13199, EC 5.3.1.9). Catalysed by glucose-6-phosphate isomerase: RI196_04600.
3) D-Fructose 6-phosphate => D-Fructose 1,6-bisphosphate. ATP + D-Fructose 6-phosphate <=> ADP + D-Fructose 1,6-bisphosphate (R00756, EC 2.7.1.11). Catalysed by 6-phosphofructokinase 1: pfkA (RI196_13870), pfkA (RI196_07045), RI196_09200.
4) D-Fructose 1,6-bisphosphate <=> Glycerone phosphate + D-Glyceraldehyde 3-phosphate (R01068, EC 4.1.2.13). Catalysed by fructose-bisphosphate aldolase, class II: RI196_17645, RI196_02245, RI196_09220.
5) Glycerone phosphate <=> D-Glyceraldehyde 3-phosphate. D-Glyceraldehyde 3-phosphate <=> Glycerone phosphate (R01015, EC 5.3.1.1). Catalysed by triosephosphate isomerase (TIM): tpiA (RI196_04110).
6) D-Glyceraldehyde 3-phosphate <=> 3-Phospho-D-glyceroyl phosphate. D-Glyceraldehyde 3-phosphate + Orthophosphate + NAD+ <=> 3-Phospho-D-glyceroyl phosphate + NADH + H+ (R01061, EC 1.2.1.12, 1.2.1.59). Catalysed by glyceraldehyde 3-phosphate dehydrogenase (phosphorylating): gap (RI196_04100); glyceraldehyde-3-phosphate dehydrogenase (NAD(P)+) (phosphorylating): RI196_13800. Alternatively: D-Glyceraldehyde 3-phosphate + Orthophosphate + NADP+ <=> 3-Phospho-D-glyceroyl phosphate + NADPH + H+ (R01063, EC 1.2.1.59). Catalysed by glyceraldehyde-3-phosphate dehydrogenase (NAD(P)+) (phosphorylating): RI196_13800.
7) 3-Phospho-D-glyceroyl phosphate <=> 3-Phospho-D-glycerate. ATP + 3-Phospho-D-glycerate <=> ADP + 3-Phospho-D-glyceroyl phosphate (R01512, EC 2.7.2.3). Catalysed by phosphoglycerate kinase: RI196_04105.
8) 3-Phospho-D-glycerate <=> 2-Phospho-D-glycerate. 2-Phospho-D-glycerate <=> 3-Phospho-D-glycerate (R01518, EC 5.4.2.12). Catalysed by 2,3-bisphosphoglycerate-independent phosphoglycerate mutase: gpmI (RI196_04115).
9) 2-Phospho-D-glycerate <=> Phosphoenolpyruvate. 2-Phospho-D-glycerate <=> Phosphoenolpyruvate + H2O (R00658, EC 4.2.1.11). Catalysed by enolase 1/2/3: eno (RI196_04120).
10) Phosphoenolpyruvate => Pyruvate. ATP + Pyruvate <=> ADP + Phosphoenolpyruvate (R00200, EC 2.7.1.40). Catalysed by pyruvate kinase: pyk (RI196_13865).

Reaction sequence 2
1) Oxaloacetate => Phosphoenolpyruvate. ATP + Oxaloacetate <=> ADP + Phosphoenolpyruvate + CO2 (R00341, EC 4.1.1.49). Catalysed by phosphoenolpyruvate carboxykinase (ATP): pckA (RI196_04845).
2) Phosphoenolpyruvate <=> 2-Phospho-D-glycerate. Reaction R00658 (eno), as in step 9 of reaction sequence 1.
3) 2-Phospho-D-glycerate <=> 3-Phospho-D-glycerate. Reaction R01518 (gpmI), as in step 8 of reaction sequence 1.
4) 3-Phospho-D-glycerate <=> 3-Phospho-D-glyceroyl phosphate. Reaction R01512 (RI196_04105), as in step 7 of reaction sequence 1.
5) 3-Phospho-D-glyceroyl phosphate <=> D-Glyceraldehyde 3-phosphate. Reaction R01061 (gap, RI196_13800), as in step 6 of reaction sequence 1. Alternatively: Reaction R01063 (RI196_13800), as in step 6 of reaction sequence 1.
6) D-Glyceraldehyde 3-phosphate <=> Glycerone phosphate. Reaction R01015 (tpiA), as in step 5 of reaction sequence 1.
7) Glycerone phosphate + D-Glyceraldehyde 3-phosphate <=> D-Fructose 1,6-bisphosphate. Reaction R01068 (RI196_17645, RI196_02245, RI196_09220), as in step 4 of reaction sequence 1.
8) D-Fructose 1,6-bisphosphate => D-Fructose 6-phosphate. D-Fructose 1,6-bisphosphate + H2O <=> D-Fructose 6-phosphate + Orthophosphate (R00762, EC 3.1.3.11). Catalysed by fructose-1,6-bisphosphatase II: glpX (RI196_17630), glpX (RI196_10225).

Reaction sequence 3
1) Pyruvate + Thiamin diphosphate => 2-(alpha-Hydroxyethyl)thiamine diphosphate. Pyruvate + Thiamin diphosphate <=> 2-(alpha-Hydroxyethyl)thiamine diphosphate + CO2 (R00014, EC 1.2.4.1). Catalysed by pyruvate dehydrogenase E1 component subunit alpha: pdhA (RI196_08035); pyruvate dehydrogenase E1 component subunit beta: RI196_08040.
2) 2-(alpha-Hydroxyethyl)thiamine diphosphate + Enzyme N6-(lipoyl)lysine <=> [Dihydrolipoyllysine-residue acetyltransferase] S-acetyldihydrolipoyllysine + Thiamin diphosphate (R03270, EC 1.2.4.1). Catalysed by pyruvate dehydrogenase E1 component subunit alpha: pdhA; pyruvate dehydrogenase E1 component subunit beta: RI196_08040.
3) [Dihydrolipoyllysine-residue acetyltransferase] S-acetyldihydrolipoyllysine <=> Acetyl-CoA + Enzyme N6-(dihydrolipoyl)lysine. Acetyl-CoA + Enzyme N6-(dihydrolipoyl)lysine <=> CoA + [Dihydrolipoyllysine-residue acetyltransferase] S-acetyldihydrolipoyllysine (R02569, EC 2.3.1.12). Catalysed by pyruvate dehydrogenase E2 component (dihydrolipoyllysine-residue acetyltransferase): RI196_14815, RI196_18010, RI196_02435, RI196_02555, RI196_08045.
* Alternative to steps 1-3: Pyruvate => Acetyl-CoA. Pyruvate + CoA + NAD+ <=> Acetyl-CoA + CO2 + NADH + H+ (R00209, EC 1.2.1.104). Catalysed by pyruvate dehydrogenase E1 component subunit alpha: pdhA; pyruvate dehydrogenase E1 component subunit beta: RI196_08040; dihydrolipoyl dehydrogenase: lpdA (RI196_12355), lpdA (RI196_02560), lpdA (RI196_08050); pyruvate dehydrogenase E2 component (dihydrolipoyllysine-residue acetyltransferase): RI196_14815, RI196_18010, RI196_02435, RI196_02555, RI196_08045. Alternatively: 2 Reduced ferredoxin + Acetyl-CoA + CO2 + 2 H+ <=> 2 Oxidized ferredoxin + Pyruvate + CoA (R01196, EC 1.2.7.11). Catalysed by 2-oxoglutarate/2-oxoacid ferredoxin oxidoreductase subunit alpha: RI196_10370; 2-oxoglutarate/2-oxoacid ferredoxin oxidoreductase subunit beta: RI196_10365.
4) Enzyme N6-(dihydrolipoyl)lysine <=> Enzyme N6-(lipoyl)lysine. Enzyme N6-(dihydrolipoyl)lysine + NAD+ <=> Enzyme N6-(lipoyl)lysine + NADH + H+ (R07618, EC 1.8.1.4). Catalysed by dihydrolipoyl dehydrogenase: lpdA.

Further reactions
* alpha-D-Glucose <=> beta-D-Glucose (R01602, EC 5.1.3.3). Catalysed by aldose 1-epimerase: RI196_17185.
* beta-D-Glucose => beta-D-Glucose 6-phosphate. ATP + beta-D-Glucose <=> ADP + beta-D-Glucose 6-phosphate (R01600, EC 2.7.1.2). Catalysed by glucokinase: RI196_12630.
* alpha-D-Glucose 6-phosphate <=> beta-D-Glucose 6-phosphate (R02739, EC 5.3.1.9). Catalysed by glucose-6-phosphate isomerase: RI196_04600.
* alpha-D-Glucose 6-phosphate <=> beta-D-Fructose 6-phosphate (R02740, EC 5.3.1.9). Catalysed by glucose-6-phosphate isomerase: RI196_04600.
* Acetate => Acetyl-CoA. ATP + Acetate + CoA <=> AMP + Diphosphate + Acetyl-CoA (R00235, EC 6.2.1.1). Catalysed by acetyl-CoA synthetase: acsA (RI196_14220).
* Acetaldehyde <=> Acetate. Acetaldehyde + NAD+ + H2O <=> Acetate + NADH + H+ (R00710, EC 1.2.1.3). Catalysed by aldehyde dehydrogenase (NAD+): RI196_14795, RI196_08415, RI196_08625, RI196_09750.
* (S)-Lactate <=> Pyruvate. (S)-Lactate + NAD+ <=> Pyruvate + NADH + H+ (R00703, EC 1.1.1.27). Catalysed by L-lactate dehydrogenase: RI196_18255.
* Ethanol <=> Acetaldehyde. Ethanol + NAD+ <=> Acetaldehyde + NADH + H+ (R00754, EC 1.1.1.1). Catalysed by alcohol dehydrogenase, propanol-preferring: adhP (RI196_14790).
* D-Glucose 1-phosphate <=> alpha-D-Glucose 6-phosphate (R00959, EC 5.4.2.2). Catalysed by phosphoglucomutase: RI196_14645.
* D-Glucose => alpha-D-Glucose 6-phosphate. Protein N(pi)-phospho-L-histidine + D-Glucose <=> Protein histidine + alpha-D-Glucose 6-phosphate (R02738, EC 2.7.1.199). Catalysed by sugar PTS system EIIA component: RI196_15705, RI196_05795; glucose PTS system EIICBA or EIICB component: ptsG (RI196_03660), ptsG (RI196_07075).
* Salicin => Salicin 6-phosphate. Protein N(pi)-phospho-L-histidine + Salicin <=> Protein histidine + Salicin 6-phosphate (R04394, EC 2.7.1.-). Catalysed by sugar PTS system EIIA component: RI196_15705, RI196_05795.
* Salicin 6-phosphate => beta-D-Glucose 6-phosphate. Salicin 6-phosphate + H2O <=> Salicyl alcohol + beta-D-Glucose 6-phosphate (R05134, EC 3.2.1.86). Catalysed by 6-phospho-beta-glucosidase: ascB (RI196_02990), RI196_02995.
* Arbutin => Arbutin 6-phosphate. Protein N(pi)-phospho-L-histidine + Arbutin <=> Protein histidine + Arbutin 6-phosphate (R05132, EC 2.7.1.-). Catalysed by sugar PTS system EIIA component: RI196_15705, RI196_05795.
* Arbutin 6-phosphate => beta-D-Glucose 6-phosphate. Arbutin 6-phosphate + H2O <=> Hydroquinone + beta-D-Glucose 6-phosphate (R05133, EC 3.2.1.86). Catalysed by 6-phospho-beta-glucosidase: ascB, RI196_02995.

The pathway described above: Glycolysis / Gluconeogenesis - Aeribacillus composti
KEGG pathway acop00010
Class: Metabolism > Carbohydrate metabolism

Modules complete in this genome
* Glycolysis, core module involving three-carbon compounds (M00002)
* Gluconeogenesis, oxaloacetate => fructose-6P (M00003)
* Glycolysis (Embden-Meyerhof pathway), glucose => pyruvate (M00001)
* Pyruvate oxidation, pyruvate => acetyl-CoA (M00307)
